# Cell wall

Organism: Arabidopsis thaliana
Source: MapMan bin assignment (Mercator4 X4, Ensembl Plants 39)

Cell wall > cellulose (27):
AT1G45688, KOR2, COB, TED7, CESA4, POM1, CESA10, COBL1, CESA5, AT1G44120, AT5G42860, TED6, SHV2, CEL5, COBL2, COBL5, CTL2, CESA9, AT1G77460, COBL11, COBL6, CSI1, GH9A3, COBL10, COBL8,
IRX6, AT3G57420

Cell wall > hemicellulose (66):
AT1G10050, AT1G71690, AT2G22900, AT3G10890, AT3G10900, AT3G30540, AT3G45940, AT4G08160, AT4G37690, AT5G41250, ATCSLA15, ATCSLC08, CSLA01, CSLA03, CSLA07, CSLA10, CSLA11, CSLA14, CSLC12, CSLC6, CSLD1, CSLD2, CSLD6, F8H, FRA8,
FT1, FUT10, FUT2, FUT3, FUT4, FUT5, FUT6, FUT8, FUT9, GATL10, GATL2, GATL4, GATL5, GATL6, GUT1, GXM2, GXMT1, IRX14, IRX14-L, IRX9, IRX9-L, LGT8, LGT9, MAN1, MAN2,
MAN5, MSR1, MSR2, PGSIP1, PGSIP3, PGSIP4, PGSIP5, RHS8, RXF12, TBL27, TBL28, TBL30, XT1, XTH31, XXT3, XXT4

Cell wall > pectin (161):
AT1G17150, PME38, AT3G47400, GALS3, RHS14, BGAL3, MGP4, AT2G15450, AT3G05610, AT5G07410, AT2G36710, AT59, PGAZAT, AT3G43270, AT5G11130, AT3G24230, AT3G49220, AT1G78400, BGAL7, GALS2, RHS12, VGD1, AT4G03930, AT4G15980, BGAL2,
QUA3, AT2G26450, AT5G14650, PE11, ADPG1, AT3G09405, AT5G04310, PME7, AT3G27400, AT3G10720, ATPMEPCRB, GALS1, AT1G43100, AT2G04062, AT2G26620, AT4G13710, AT2G33160, AT3G27980, PME61, AT1G11590, AT3G07010, PME44, ARAD2, PG1, AT5G09700,
AT3G09410, AT2G40310, AT1G30350, AT2G15460, AT2G26440, AT4G19410, ATKDSA2, BGAL8, AT5G45280, AT4G02300, AT1G09550, AT1G57590, PPME1, AT1G23200, AT1G43080, AT2G02720, AT3G06830, AT2G47280, QRT1, AT5G07420, AT1G11920, AT5G07430, AT5G04960, AT1G11370, MUM2,
AT3G05910, AT2G15470, AT5G51490, AT5G20260, AT5G61680, RGXT1, AT3G62060, RGXT2, PMEPCRF, QRT2, AT5G09760, AT1G04680, AT5G64640, CGR3, AT5G20860, VGDH1, PME2, VGDH2, AT3G26610, AT5G63180, AT3G24130, ASD2, AT1G05310, BGAL4, AT5G25310,
AT3G49720, GAUT7, BXL3, BGAL12, BGAL14, XYL4, AT4G13210, XGD1, AT5G55720, AT5G10560, AT4G20040, AT5G18990, AT3G17060, AT4G22090, ATPMEPCRC, AT5G03795, AtkdsA1, BGAL17, BGAL15, AT3G42180, ATPMEPCRD, AT4G33230, BGAL9, AT3G07620, AT2G04060,
AT5G15110, AT4G02320, PMR6, JP630, CKS, AT5G26670, PMEI2, ASD1, AT5G51500, AT5G04970, AT5G23870, AT5G27870, AT3G05620, AT3G24670, BGAL5, AT5G49180, AT2G47550, AT2G19150, AT5G26810, AT4G13760, AT1G43090, BGAL11, AT2G36700, AT3G60730, RGXT3,
AT2G16730, AT4G19420, QRT3, AT4G24780, PME1, PMEI1, AT2G45220, AT5G19730, PMEPCRA, PG2, BGAL16

Cell wall > cell wall proteins (126):
AGP1 AGP10 AGP17 AGP18 AGP2 AGP25 AGP26 AGP4 AGP5 AGP7 AT1G03103 AT1G05170 AT1G08280 AT1G11730 AT1G23720 AT1G27120 AT1G33430 AT1G36150 AT1G49490 AT1G55260 AT1G74800 AT1G77810 AT2G15880 AT2G26100 AT2G27130
AT2G28440 AT2G32430 AT2G44290 AT2G44300 AT2G47530 AT2G47540 AT2G48130 AT3G06440 AT3G14960 AT3G19020 AT3G22600 AT3G22800 AT3G28550 AT3G45230 AT3G54580 AT3G58550 AT4G08400 AT4G08410 AT4G08670 AT4G14815 AT4G18670 AT4G21060 AT4G26940 AT4G28380 AT4G33970
AT5G05650 AT5G06630 AT5G09370 AT5G25550 AT5G39990 AT5G60630 AT5G62620 DD46 EXLA1 EXLA2 EXLA3 EXLB1 EXP26 EXP3 EXPA1 EXPA10 EXPA11 EXPA12 EXPA13 EXPA14 EXPA16 EXPA18 EXPA2 EXPA20 EXPA21
EXPA22 EXPA23 EXPA24 EXPA25 EXPA7 EXPA9 EXPB1 EXPB3 EXT10 EXT12 EXT13 EXT6 FLA1 FLA11 FLA12 FLA13 FLA14 FLA15 FLA16 FLA18 FLA2 FLA20 FLA21 FLA3 FLA5
FLA6 FLA7 FLA8 FLA9 FT1 FUT10 FUT2 FUT3 FUT4 FUT5 FUT6 FUT8 FUT9 HRGP1 LRX1 LRX2 LRX3 LTPG2 PRP1 PRP3 RHS13 RRA1 RRA2 RRA3 XYP1
XYP2

Cell wall > lignin (29):
- UGT72E2 (UDP-Glycosyltransferase superfamily protein)
- UGT72E3 (UDP-Glycosyltransferase superfamily protein)
- CCoAOMT1 (S-adenosyl-L-methionine-dependent methyltransferases superfamily protein)
- AT2G18150 (Peroxidase superfamily protein)
- AT3G62000 (S-adenosyl-L-methionine-dependent methyltransferases superfamily protein)
- AT3G62160 (HXXXD-type acyl-transferase family protein)
- HCT (hydroxycinnamoyl-CoA shikimate/quinate hydroxycinnamoyl transferase)
- BGLU47 (beta-glucosidase 47)
- AT2G18140 (Peroxidase superfamily protein)
- CYP98A8 (cytochrome P450, family 98, subfamily A, polypeptide 8)
- OMTF3 (S-adenosyl-L-methionine-dependent methyltransferases superfamily protein)
- CAD5 (cinnamyl alcohol dehydrogenase 5)
- CYP98A9 (cytochrome P450, family 98, subfamily A, polypeptide 9)
- AT1G24735 (S-adenosyl-L-methionine-dependent methyltransferases superfamily protein)
- UGT72E1 (UDP-glucosyl transferase 72E1)
- TSM1 (S-adenosyl-L-methionine-dependent methyltransferases superfamily protein)
- AT3G50990 (Peroxidase superfamily protein)
- LAC17 (laccase 17)
- LAC10 (laccase 10)
- CCR1
- AT4G36430 (Peroxidase superfamily protein)
- BGLU45 (beta-glucosidase 45)
- CCR2
- AT4G26220 (S-adenosyl-L-methionine-dependent methyltransferases superfamily protein)
- LAC2 (laccase 2)
- BGLU46 (beta glucosidase 46)
- CCOAMT (caffeoyl-CoA 3-O-methyltransferase)
- LAC16 (laccase 16)
- CYP84A4 (Cytochrome P450 superfamily protein)

Cell wall > callose (8):
- CALS1 (callose synthase 1)
- CalS7 (glucan synthase-like 7)
- GSL03 (glucan synthase-like 3)
- GSL04 (glucan synthase-like 4)
- GSL09 (glucan synthase-like 9)
- GSL10 (glucan synthase-like 10)
- GSL11 (glucan synthase-like 11)
- GSL12 (glucan synthase-like 12)

Cell wall > sporopollenin (5):
AT1G25460 AT4G00040 DEX1 LAP5 NEF1

Cell wall > cutin and suberin (61):
- ABCG12 (ABC-2 type transporter family protein)
- ABCG13 (ABC-2 type transporter family protein)
- AT1G02190 (Fatty acid hydroxylase superfamily)
- AT1G07730 (Disease resistance-responsive (dirigent-like protein) family protein)
- AT1G28070 (ATP-dependent RNA helicase)
- AT1G72110 (O-acyltransferase (WSD1-like) family protein)
- AT2G33510 (ATP-dependent RNA helicase)
- AT2G37700 (Fatty acid hydroxylase superfamily)
- AT2G38995 (O-acyltransferase (WSD1-like) family protein)
- AT2G39430 (Disease resistance-responsive (dirigent-like protein) family protein)
- AT2G43255 (O-acyltransferase WSD1-like protein)
- AT3G49190 (O-acyltransferase (WSD1-like) family protein)
- AT3G49200 (O-acyltransferase (WSD1-like) family protein)
- AT3G49210 (O-acyltransferase (WSD1-like) family protein)
- AT3G55230 (Disease resistance-responsive (dirigent-like protein) family protein)
- AT4G24140 (alpha/beta-Hydrolases superfamily protein)
- AT4G28780 (GDSL-like Lipase/Acylhydrolase superfamily protein)
- AT5G08250 (Cytochrome P450 superfamily protein)
- AT5G12420 (O-acyltransferase (WSD1-like) family protein)
- AT5G16350 (O-acyltransferase (WSD1-like) family protein)
- AT5G17720 (alpha/beta-Hydrolases superfamily protein)
- AT5G17780 (alpha/beta-Hydrolases superfamily protein)
- AT5G18430 (GDSL-like Lipase/Acylhydrolase superfamily protein)
- AT5G22490 (O-acyltransferase (WSD1-like) family protein)
- AT5G33370 (GDSL-like Lipase/Acylhydrolase superfamily protein)
- AT5G41900 (alpha/beta-Hydrolases superfamily protein)
- AT5G53380 (O-acyltransferase (WSD1-like) family protein)
- BDG1 (alpha/beta-Hydrolases superfamily protein)
- CB5-A (cytochrome B5 isoform A)
- CB5-B (cytochrome B5 isoform B)
- CB5-C (cytochrome B5 isoform C)
- CB5-D (cytochrome B5 isoform D)
- CER1 (Fatty acid hydroxylase superfamily)
- CER4 (Jojoba acyl CoA reductase-related male sterility protein)
- CYP77A4 (cytochrome P450, family 77, subfamily A, polypeptide 4)
- CYP77A6 (cytochrome P450, family 77, subfamily A, polypeptide 6)
- CYP77A9 (cytochrome P450, family 77, subfamily A, polypeptide 9)
- CYP86A2 (cytochrome P450, family 86, subfamily A, polypeptide 2)
- CYP86A7 (cytochrome P450, family 86, subfamily A, polypeptide 7)
- CYP96A15 (cytochrome P450, family 96, subfamily A, polypeptide 15)
- DCF (HXXXD-type acyl-transferase family protein)
- ESB1 (Disease resistance-responsive (dirigent-like protein) family protein)
- FACT (HXXXD-type acyl-transferase family protein)
- FAR1
- FAR4 (fatty acid reductase 4)
- FAR5 (fatty acid reductase 5)
- FAR6 (fatty acid reductase 6)
- FAR7 (fatty acid reductase 7)
- FAR8 (fatty acid reductase 8)
- FOP1 (O-acyltransferase (WSD1-like) family protein)
- GPAT7 (glycerol-3-phosphate acyltransferase 7)
- GPAT8 (glycerol-3-phosphate acyltransferase 8)
- HTH (Glucose-methanol-choline (GMC) oxidoreductase family protein)
- LTPG1 (glycosylphosphatidylinositol-anchored lipid protein transfer 1)
- PEL3 (HXXXD-type acyl-transferase family protein)
- RWP1 (HXXXD-type acyl-transferase family protein)
- SHN1 (Integrase-type DNA-binding superfamily protein)
- SHN2 (Integrase-type DNA-binding superfamily protein)
- SHN3 (Integrase-type DNA-binding superfamily protein)
- UNE9 (Cytochrome P450 superfamily protein)
- WSD1 (O-acyltransferase (WSD1-like) family protein)

Identifier: 21
Child terms with annotated genes: Cell wall > cellulose (27); Cell wall > hemicellulose (66); Cell wall > pectin (161); Cell wall > cell wall proteins (126); Cell wall > lignin (29); Cell wall > callose (8); Cell wall > sporopollenin (5); Cell wall > cutin and suberin (61)
